One subsystem of EMBL GEMs Tepidimicrobium xylanilyticum DSM 23310, a genome-scale metabolic model of Tepidimicrobium xylanilyticum DSM 23310: 12 reactions and 1 gene.
The model file names no subsystems; reactions are grouped by the subsystem or pathway that their identifiers have in BiGG, VMH, KEGG or MetaCyc, so a group may be only a fragment of its pathway.

reaction | equation | compartment | EC | gene rule | PMID
3-methylbutanoic acid transport via diffusion (extracellular to periplasm) | 3-Methylbutanoic acid [extracellular space] ⇌ 3-Methylbutanoic acid [periplasm] | several | - | WP_093752587.1 | -
3OXOADPt LPAREN ex RPAREN | 3-Oxoadipate [extracellular space] ⇌ 3-Oxoadipate [periplasm] | several | - | - | -
Arsenate transporter (extracellular to periplasm) | Arsenate [extracellular space] ⇌ Arsenate [periplasm] | several | - | WP_093752587.1 | -
Butanol transport via diffusion (extracellular to periplasm) | Butanol [extracellular space] ⇌ Butanol [periplasm] | several | - | WP_093752587.1 | -
Fe-enterobactin transport via ton system (extracellular) | Fe-enterobactin [extracellular space] + H+ [periplasm] → H+ [cytosol] + Fe-enterobactin [periplasm] | several | - | - | -
Guanine transport via diffusion (extracellular to periplasm) | Guanine [extracellular space] ⇌ Guanine [periplasm] | several | - | WP_093752587.1 | -
4-hydroxyphenylacetate transport via diffusion (extracellular to periplasm) | 4-Hydroxyphenylacetate [extracellular space] ⇌ 4-Hydroxyphenylacetate [periplasm] | several | - | - | -
L-cysteate transport via ABC system  (extracellular to periplasm) | L-Cysteate [extracellular space] ⇌ L-Cysteate [periplasm] | several | - | WP_093752587.1 | -
MaltoseMaltotriose transport via diffusion (extracellular to periplasm) irreversible | Maltose [extracellular space] → Maltose [periplasm] | several | - | - | -
Oxalate:Formate antiporter (extracellular to periplasm) | Oxalate [extracellular space] ⇌ Oxalate [periplasm] | several | - | WP_093752587.1 | -
Salmochelin S4 Fe III transport via ton system extracellular | H+ [periplasm] + Salmochelin-S4-Fe-III [extracellular space] → H+ [cytosol] + Salmochelin-S4-Fe-III [periplasm] | several | - | - | -
Toluene  outer membrane porin transport | Toluene [extracellular space] ⇌ Toluene [periplasm] | several | - | WP_093752587.1 | -

Subsystem: Transport, Outer Membrane